MapMan bin: Chromatin organisation > post-translational histone modification > histone methylation > lysine methylation > class-I histone methyltransferase activities > PRC2 histone methylation complex > VRN/FIS/EMF core subcomplexes
Species: Manihot esculenta
Database: MapMan bin assignment (MapMan store resource 540)
Identifier: 12.3.1.1.2.1.1
Parent bin: Chromatin organisation > post-translational histone modification > histone methylation > lysine methylation > class-I histone methyltransferase activities > PRC2 histone methylation complex
Child terms with annotated genes: Chromatin organisation > post-translational histone modification > histone methylation > lysine methylation > class-I histone methyltransferase activities > PRC2 histone methylation complex > VRN/FIS/EMF core subcomplexes > component MSI1 (2); Chromatin organisation > post-translational histone modification > histone methylation > lysine methylation > class-I histone methyltransferase activities > PRC2 histone methylation complex > VRN/FIS/EMF core subcomplexes > component FIE (1); Chromatin organisation > post-translational histone modification > histone methylation > lysine methylation > class-I histone methyltransferase activities > PRC2 histone methylation complex > VRN/FIS/EMF core subcomplexes > component EMF2/VRN2/FIS2 (3); Chromatin organisation > post-translational histone modification > histone methylation > lysine methylation > class-I histone methyltransferase activities > PRC2 histone methylation complex > VRN/FIS/EMF core subcomplexes > catalytic component CLF/SWN/MEA (2)

Chromatin organisation > post-translational histone modification > histone methylation > lysine methylation > class-I histone methyltransferase activities > PRC2 histone methylation complex > VRN/FIS/EMF core subcomplexes > component MSI1 (2):
LOC110615280, LOC110626483

Chromatin organisation > post-translational histone modification > histone methylation > lysine methylation > class-I histone methyltransferase activities > PRC2 histone methylation complex > VRN/FIS/EMF core subcomplexes > component FIE (1):
- LOC110600697 (polycomb group protein FIE1)

Chromatin organisation > post-translational histone modification > histone methylation > lysine methylation > class-I histone methyltransferase activities > PRC2 histone methylation complex > VRN/FIS/EMF core subcomplexes > component EMF2/VRN2/FIS2 (3):
LOC110631382 LOC110617568 LOC110629594

Chromatin organisation > post-translational histone modification > histone methylation > lysine methylation > class-I histone methyltransferase activities > PRC2 histone methylation complex > VRN/FIS/EMF core subcomplexes > catalytic component CLF/SWN/MEA (2):
- LOC110613259 (histone-lysine N-methyltransferase EZA1)
- LOC110630077 (histone-lysine N-methyltransferase CLF)
